MapMan bin: Cytoskeleton organisation > plastid movement > WEB1-PMI2 actin filament reorganisation complex > component WEB1
Species: Glycine max
Database: MapMan bin assignment (MapMan store resource 533)
Identifier: 20.5.7.1
Parent bin: Cytoskeleton organisation > plastid movement > WEB1-PMI2 actin filament reorganisation complex

Genes assigned to this bin (3):
- LOC100779436 (protein WEAK CHLOROPLAST MOVEMENT UNDER BLUE LIGHT 1)
- LOC100786543 (protein WEAK CHLOROPLAST MOVEMENT UNDER BLUE LIGHT 1)
- LOC100812902 (protein WEAK CHLOROPLAST MOVEMENT UNDER BLUE LIGHT 1)
